Coenzyme A biosynthesis in Roseivivax lentus

Class: Cofactor biosynthesis. Proteins placed by automatic annotation (unreviewed entries).

Sub-pathway: CoA from (R)-pantothenate
Step 1 of 5: pantothenate kinase (EC 2.7.1.33). Genes: coaX (SAMN05421759_102509, A0A1N7L9X3)
  (R)-pantothenate + ATP = (R)-4'-phosphopantothenate + ADP + H(+) [RHEA:16373]
Step 3 of 5: phosphopantothenoylcysteine decarboxylase (EC 4.1.1.36); phosphopantothenate--cysteine ligase (CTP) (EC 6.3.2.5). Genes: coaBC (SAMN05421759_102206, A0A1N7KZ90)
  N-[(R)-4-phosphopantothenoyl]-L-cysteine + H(+) = (R)-4'-phosphopantetheine + CO2 [RHEA:16793]
  (R)-4'-phosphopantothenate + L-cysteine + CTP = N-[(R)-4-phosphopantothenoyl]-L-cysteine + CMP + diphosphate + H(+) [RHEA:19397]
Step 4 of 5: pantetheine-phosphate adenylyltransferase (EC 2.7.7.3). Genes: coaD (SAMN05421759_10562, A0A1N7MPV6)
  (R)-4'-phosphopantetheine + ATP + H(+) = 3'-dephospho-CoA + diphosphate [RHEA:19801]
Step 5 of 5: dephospho-CoA kinase (EC 2.7.1.24). Genes: coaE (SAMN05421759_101122, A0A1N7JP08)
  3'-dephospho-CoA + ATP = ADP + CoA + H(+) [RHEA:18245]
